cholesterol biosynthesis (plants, early side-chain reductase)

Organism: Amaranthus hypochondriacus
Source: AhypochondriacusCyc enzyme list, placed on PMN pathways by enzyme name (computationally predicted pathway/genome database)

Steps:
1. cycloartenol + NADPH + H+ => 24(25)-dihydrocycloartenol + NADP+ (EC 1.3.1.72; RXN-4282)
   no enzyme is linked to this step in the database
2. 24(25)-dihydrocycloartenol + 6 ferrocytochrome b5 + 3 dioxygen + 5 H+ => (3β,9β)-4α-demethyl-4α-carboxy-9,19-cyclolanost-3-ol + 6 ferricytochrome b5 + 4 H2O (EC 1.14.18.9; RXN-20433)
   no enzyme is linked to this step in the database
3. (3β,9β)-4α-demethyl-4α-carboxy-9,19-cyclolanost-3-ol + NAD+ => 31-norcycloartanone + NADH + CO2 (EC 1.1.1.418; RXN-20434)
   no enzyme is linked to this step in the database
4. 31-norcycloartanone + NADPH + H+ => 31-norcycloartanol + NADP+ (EC 1.1.1.270; RXN-20435)
   no enzyme is linked to this step in the database
5. 31-norcycloartanol => 4α,14α-dimethyl-cholesta-8-enol (EC 5.5.1.9; RXN-20436)
   no enzyme is linked to this step in the database
6. 4α,14α-dimethyl-cholesta-8-enol + 3 dioxygen + 3 reduced [NADPH-hemoprotein reductase] => 4α-methyl-cholesta-8,14-dienol + formate + 4 H2O + 3 oxidized [NADPH-hemoprotein reductase] + H+ (EC 1.14.14.154; RXN-20438)
   no enzyme is linked to this step in the database
7. 4α-methyl-cholesta-8,14-dienol + NADPH + H+ => 4α-methyl-cholesta-8-enol + NADP+ (EC 1.3.1.70; RXN-20439)
   no enzyme is linked to this step in the database
8. 4α-methyl-cholesta-8-enol <=> 4α-methyl-5α-cholest-7-en-3β-ol (EC 5.3.3.5; RXN-4286)
   no enzyme is linked to this step in the database
9. 4α-methyl-5α-cholest-7-en-3β-ol + 6 ferrocytochrome b5 + 3 dioxygen + 5 H+ => 4α-carboxy-5α-cholest-7-en-3β-ol + 6 ferricytochrome b5 + 4 H2O (EC 1.14.18.M9; RXN-20440)
   no enzyme is linked to this step in the database
10. 4α-carboxy-5α-cholest-7-en-3β-ol + NAD+ => lathosterone + NADH + CO2 (EC 1.1.1.418; RXN-20441)
   no enzyme is linked to this step in the database
11. lathosterone + NADPH + H+ => lathosterol + NADP+ (EC 1.1.1.270; RXN-20442)
   no enzyme is linked to this step in the database
12. lathosterol + 2 ferrocytochrome b5 + dioxygen + 2 H+ => 7-dehydrocholesterol + 2 ferricytochrome b5 + 2 H2O (EC 1.14.19.20; 1.14.21.6-RXN)
   no enzyme is linked to this step in the database
13. 7-dehydrocholesterol + NADPH + H+ => cholesterol + NADP+ (EC 1.3.1.21; RXN66-323)
   enzyme: 7-dehydrocholesterol reductase, encoded by AH013485

Genes (1): AH013485

Identifier: PWY18C3-1
Pathway class: Sterol Biosynthesis
Linked pathways: cycloartenol -> cycloartenol biosynthesis; cholesterol -> solasodine and soladulcidine biosynthesis
Expected taxonomic range: Viridiplantae
Expected taxonomic range: Viridiplantae
References: PMID 4207200, 10852933, 25556315, 11393511, 20935049, 11125077, 11519011, 12692338, 12226510, 23717318, 17157337, 16298403, 23788733, 22180624, 17090106, 23473422, 21902244, 26671544, 26276843, 8031136, 21147141, 26876023, 28005066, 25217510

Summary (from the reference record of this pathway):
Until recently the biosynthesis of cholesterol in plants was poorly understood and only a few enzymes involved in this pathway had been characterized [PMID 25217510]. On the other hand, this pathway has been elucidated in much more detail in animals (see for instance superpathway of cholesterol biosynthesis) [PMID 21902244]. Cholesterol has been found in plants at much lower concentrations than in animals, i.e. 1-2% of the total sterols but can accumulate to significant higher levels in Solanaceae. The more prominent sterols in plants, which have been investigated in more detail are the phytosterols (C24-alkylsterols), (see phytosterol biosynthesis (plants)). The observation that cholesterol level and steroidal glycoalkaloid biosynthesis in potato appeared to be connected confirmed previous results and laid the foundation to studies that implicated the involvement of cholesterol in the biosynthesis of steroidal glycoalkaloids [PMID 23473422]. Because of their adverse effects in human diet steroidal glycoalkaloids are considered a health threat [PMID 17090106], a fact which in view of the advantageous pharmaceutical properties of steroidal glycoalkaloids resulted in considerable efforts to elucidate the underlying pathways of cholesterol, α-tomatine in tomato (see solasodine and soladulcidine biosynthesis, α-tomatine biosynthesis) [PMID 22180624, 23788733] and α-chaconine and α-solanine in potato (see α-solanine/α-chaconine biosynthesis) [PMID 16298403, 17157337]. Furthermore, cholesterol is an important component of membranes and protective surface layers and gives rise to phytoecdysteroids [PMID 11393511, 25556315]. The finding that cholesterol is usually present in plants in only diminutive amounts but rises to significant higher levels in members of the Solaneceae family suggests that the biosynthesis of cholesterol in those species might be distinct from that of other plants. For instance, in Nicotiana benthamiana the level of cholesterol reaches up to 12% of the total sterols in this plant [PMID 26671544]. The cholesterol biosynthetic pathway is the gateway to various steroids and vitamins, e.g. vitamin D3 (see vitamin D3 biosynthesis) [PMID 23717318]. Metabolic intermediates such as cycloartenol and desmosterol are branching points that either give way to plant C-24 alkylsterols (see phytosterol biosynthesis (plants)) or cholesterol. That depends on the activity of basically two enzymes competing for those substrates, i.e. the sterol C-24 methyltransferase 1 which steers the flux of carbon towards C-24 alkylsterols and in doing so lowers cholesterol biosynthesis [PMID 10852933, 12226510, 12692338] and the sterol side chain reductase (SSR2) which has been shown to form respective precursor and cholesterol by reducing the side chain of cycloartenol and desmosterol [PMID 25217510]. Using the human 24-dehydrocholesterol reductase (DHCR24) [PMID 11519011] as probe and performing an blast against the potato unigene database [PMID 11125077] and the tomato database [PMID 20935049] resulted in the identification of cDNA's (SSR2s) which encoded sterol side chain reductases in potato and tomato able to carry out the reduction of cycloartenol to form cycloartanol and desmosterol to yield cholesterol, respectively [PMID 25217510]. The SSR2 cDNA of tomato was then used in a similar fashion to identify the entire set of cholesterogenesis genes in Solanum lycopersicum and Nicotiana benthamiana, and translating this information into the reaction sequence required for the biosynthesis of cholesterol in plants [PMID 28005066, 26876023]. It was found that the catalyzing proteins of this pathway often are promiscuous and are active in related pathways such as phytosterol biosynthesis (plants) as well. This is in accordance with the evolutionary 'patchwork' hypothesis, proposing that ancestral enzymes with low substrate specificity develop narrower specificities through duplication and diversification over time, which eventually result in the genesis of new pathways with enzymes of new catalytic properties [PMID 4207200, 26276843]. This is exemplified by the C4-demethylation complex formed by sterol methyl oxidases (SMO's), 3β-hydroxysteroid dehydrogenase/C4-decarboxylase (3βHSD), and 3-oxosteroid reductase (SDR) [PMID 8031136, 21902244, 21147141]. In the cholesterol biosynthesis (plants) the tomato and Nicotiana benthamiana SMO3 and 4 encoded proteins have been found to be specific for this pathway, whereas the SMO1 and 2 encoded proteins are catalyzing reactions in the phytosterol biosynthesis (plants). Since both groups of SMO's are in a multi-enzyme complex with the promiscuous 3βHSD and SDR encoded proteins, the specificity of the SMO's determines in what pathway, cholesterol biosynthesis (plants) or phytosterol biosynthesis (plants), those enzyme complexes operate [PMID 28005066, 26876023].
